Pyridoxine 5'-phosphate biosynthesis in Affinirhizobium rhizoryzae

Class: Cofactor biosynthesis. Proteins placed by automatic annotation (unreviewed entries).

Sub-pathway: pyridoxine 5'-phosphate from D-erythrose 4-phosphate
Step 4 of 5: 4-hydroxythreonine-4-phosphate dehydrogenase (EC 1.1.1.262). Genes: pdxA (GGQ72_001088, A0A7W6PQ62)
  4-(phosphooxy)-L-threonine + NAD(+) = 3-amino-2-oxopropyl phosphate + CO2 + NADH [RHEA:32275]
Step 5 of 5: pyridoxine 5'-phosphate synthase (EC 2.6.99.2). Genes: pdxJ (GGQ72_000339, A0A7W6PQM7)
  3-amino-2-oxopropyl phosphate + 1-deoxy-D-xylulose 5-phosphate = pyridoxine 5'-phosphate + phosphate + 2 H2O + H(+) [RHEA:15265]
